Organism: Semnornis frantzii. Proteins placed by automatic annotation (unreviewed entries).

Other members. Genes: Mocs1 (SEMFRA_R09342, A0A7L2I782)

Pathway: molybdopterin biosynthesis (cofactor biosynthesis) in Semnornis frantzii.
